Organism: Companilactobacillus kimchiensis. Proteins placed by automatic annotation (unreviewed entries).

Member: UDP-N-acetylglucosamine diphosphorylase (EC 2.7.7.23); glucosamine-1-phosphate N-acetyltransferase (EC 2.3.1.157). Genes: glmU (IV57_GL002165, A0A0R2LD43)
  N-acetyl-alpha-D-glucosamine 1-phosphate + UTP + H(+) = UDP-N-acetyl-alpha-D-glucosamine + diphosphate [RHEA:13509]
  alpha-D-glucosamine 1-phosphate + acetyl-CoA = N-acetyl-alpha-D-glucosamine 1-phosphate + CoA + H(+) [RHEA:13725]

Pathway: LPS lipid A biosynthesis (bacterial outer membrane biogenesis) in Companilactobacillus kimchiensis.
